Polyamine metabolism > spermidine biosynthesis > thermospermine synthase
Brassica oleracea, MapMan bin assignment (PLAZA 5.0)

Identifier: 8.2.4
Parent bin: Polyamine metabolism > spermidine biosynthesis

Genes assigned to this bin (2):
- BolC9t58528H
- BolC2t06963H
